Pathway: Ether lipid metabolism - Poseidonibacter parvus
KEGG pathway alp00565
Organism: Poseidonibacter parvus (Prokaryotes > Bacteria > Campylobacterota > Poseidonibacter)
Genes are placed on KEGG's reference pathway by orthology. The organism may not use every step.
Class: Metabolism > Lipid metabolism

Reactions
- O-1-Alk-1-enyl-2-acyl-sn-glycero-3-phosphoethanolamine => 1-(1-Alkenyl)-sn-glycero-3-phosphoethanolamine. O-1-Alk-1-enyl-2-acyl-sn-glycero-3-phosphoethanolamine + H2O <=> 1-(1-Alkenyl)-sn-glycero-3-phosphoethanolamine + Carboxylate (R07379, EC 3.1.1.4). Catalysed by phospholipase A1/A2: LPB137_09585.
- 1-Radyl-2-acyl-sn-glycero-3-phosphocholine => 1-Organyl-2-lyso-sn-glycero-3-phosphocholine. 1-Radyl-2-acyl-sn-glycero-3-phosphocholine + H2O <=> 1-Organyl-2-lyso-sn-glycero-3-phosphocholine + Carboxylate (R07387, EC 3.1.1.4). Catalysed by phospholipase A1/A2: LPB137_09585.
